A KEGG organism pathway
Organism: Polycladomyces abyssicola (Prokaryotes > Bacteria > Bacilli > Polycladomyces)
Projected from a reference pathway through KEGG orthologs, so not all of it need apply to this organism.

[Genes]
* JIR001_21190: MSHA biogenesis protein MshG [K02455]
* JIR001_21170: hypothetical protein [K02457]
* JIR001_21200: hypothetical protein [K02454; EC 7.4.2.8]
* JIR001_11300: hypothetical protein [K03072]
* JIR001_11310: hypothetical protein [K03074]
* JIR001_01590: hypothetical protein [K03073]
* secG (JIR001_28800): putative protein-export membrane protein SecG [K03075]
* secY (JIR001_01950): protein translocase subunit SecY [K03076]
* JIR001_11090: hypothetical protein [K03210]
* misCA (JIR001_31970): membrane protein insertase MisCA [K03217]
* secA (JIR001_29850): protein translocase subunit SecA [K03070; EC 7.4.2.8]
* ftsY_2 (JIR001_19330): signal recognition particle receptor FtsY [K03110]
* ftsY_1 (JIR001_19310): signal recognition particle protein [K03106; EC 3.6.5.4]
* JIR001_22700: hypothetical protein [K03116]
* tatAy (JIR001_27740): Sec-independent protein translocase protein TatAy [K03116]
* tatC2 (JIR001_03300): Sec-independent protein translocase protein TatCy [K03118]

This pathway is Bacterial secretion system - Polycladomyces abyssicola.
KEGG pathway pabs03070
Class: Environmental Information Processing > Membrane transport
